Cutin, suberine and wax biosynthesis in Vitis vinifera
Subsystem of Path2Models BMID000000140964, a genome-scale metabolic model of Vitis vinifera. It holds 11 reactions and 13 genes.
The model assigns no subsystems; reactions are grouped by the KEGG pathway of their KEGG reaction, so a group may be only a fragment of its pathway. Arrows are two-way because the pipeline did not curate directions.

- 16-hydroxypalmitate ⇌ 16-oxo-palmitate in the intracellular. R09448 (EC 1.1.-.-), encoded by LOC100246317. KEGG R09448.
- 18-hydroxyoleate ⇌ 18-oxo-oleate in the intracellular. R09455 (EC 1.1.-.-), encoded by LOC100246317. KEGG R09455.
- 22-oxo-docosanoate ⇌ 22-hydroxydocosanoate in the intracellular. R09456 (EC 1.1.-.-), encoded by LOC100246317. KEGG R09456.
- H2O + 2 NADP(+) + 22-hydroxydocosanoate ⇌ dioxygen + 2 NADPH + behenate in the intracellular. docosanoate,NADPH:oxygen oxidoreductase (22-hydroxylating) (EC 1.14.-.-, 1.14.13.-), encoded by LOC100254406 or LOC100243236 or LOC100247907 or LOC100249915. KEGG R09454.
- H2O + 2 NADP(+) + 18-hydroxyoleate ⇌ oleate + dioxygen + 2 NADPH in the intracellular. oleate,NADPH:oxygen oxidoreductase (18-hydroxylating) (EC 1.14.-.-, 1.14.13.-), encoded by LOC100243236 or LOC100247907 or LOC100249915 or LOC100254406. KEGG R09452.
- H2O + NADP(+) + 9,10-epoxy-18-hydroxystearate ⇌ H(+) + dioxygen + 9,10-epoxystearate + NADPH in the intracellular. cis-9,10-epoxystearate,NADPH:oxygen oxidoreductase (18-hydroxylating) (EC 1.14.-.-, 1.14.13.-), encoded by LOC100259592. KEGG R09453.
- H2O + NADP(+) + 9,10,18-trihydroxystearate ⇌ H(+) + (9R,10S)-dihydroxystearate + dioxygen + NADPH in the intracellular. 9,10-dihydroxystearate,NADPH:oxygen oxidoreductase (18-hydroxylating) (EC 1.14.-.-, 1.14.13.-), encoded by LOC100259592. KEGG R09461.
- H2O + 16-hydroxypalmitate + NADP(+) ⇌ H(+) + palmitate + dioxygen + NADPH in the intracellular. Hexadecanoic acid:fatty acid omega-hydroxylase (EC 1.14.-.-, 1.14.13.-), encoded by LOC100247907 or LOC100249915 or LOC100243236 or LOC100254406. KEGG R09451.
- 16-hydroxypalmitate + feruloyl-CoA ⇌ CoA + 16-feruloyloxypalmitate in the intracellular. feruloyl-CoA:16-hydroxypalmitate feruloyltransferase (EC 2.3.1.188), encoded by LOC100854389. KEGG R09106.
- 2 H(+) + acyl-CoA + 2 NADPH ⇌ CoA + 2 NADP(+) + a primary alcohol in the intracellular. long-chain-primary-alcohol:NADP+ oxidoreductase (CoA-acylating) (EC 1.2.1.-), encoded by LOC100245182 or LOC100254606 or LOC100259719. KEGG R09470.
- carbon monoxide(1+) + A ⇌ Long-chain aldehyde in the intracellular. aldehyde decarbonylase (EC 4.1.99.5), encoded by LOC100243849 or LOC100250668 or LOC100252221. KEGG R09466.